Alpha-ribazole biosynthesis in Tropicimonas sediminicola

Class: Nucleoside biosynthesis. Proteins placed by automatic annotation (unreviewed entries).

Sub-pathway: alpha-ribazole from 5,6-dimethylbenzimidazole
Step 1 of 2: nicotinate-nucleotide--dimethylbenzimidazole phosphoribosyltransferase (EC 2.4.2.21). Genes: cobT (SAMN05421757_102267, A0A239ERY2)
  5,6-dimethylbenzimidazole + nicotinate beta-D-ribonucleotide = alpha-ribazole 5'-phosphate + nicotinate + H(+) [RHEA:11196]
